Molybdopterin biosynthesis in Rheinheimera lutimaris

Class: Cofactor biosynthesis. Proteins placed by automatic annotation (unreviewed entries).

Member: molybdopterin synthase (EC 2.8.1.12). Genes: moaE (HRH59_05955, A0A7Y5AQ94)
  2 [molybdopterin-synthase sulfur-carrier protein]-C-terminal-Gly-aminoethanethioate + cyclic pyranopterin phosphate + H2O = molybdopterin + 2 [molybdopterin-synthase sulfur-carrier protein]-C-terminal Gly-Gly + 2 H(+) [RHEA:26333]
Member: molybdopterin adenylyltransferase (EC 2.7.7.75). Genes: mog (HRH59_05820, A0A7Y5APD6)
  molybdopterin + ATP + H(+) = adenylyl-molybdopterin + diphosphate [RHEA:31331]
Member: molybdopterin molybdotransferase (EC 2.10.1.1). Genes: HRH59_05705 (A0A7Y5APW4)
  adenylyl-molybdopterin + molybdate = Mo-molybdopterin + AMP + H(+) [RHEA:35047]
Member: GTP 3',8-cyclase (EC 4.1.99.22). Genes: moaA (HRH59_05930, A0A7Y5APZ4)
  GTP + AH2 + S-adenosyl-L-methionine = (8S)-3',8-cyclo-7,8-dihydroguanosine 5'-triphosphate + 5'-deoxyadenosine + L-methionine + A + H(+) [RHEA:49576]
Member: cyclic pyranopterin monophosphate synthase (EC 4.6.1.17). Genes: moaC (HRH59_05945, A0A7Y5API2)
  (8S)-3',8-cyclo-7,8-dihydroguanosine 5'-triphosphate = cyclic pyranopterin phosphate + diphosphate [RHEA:49580]
Other members. Genes: HRH59_05950 (A0A7Y5APG4), HRH59_05940 (A0A7Y5AQK5)
